Ribosome - Rhizobium bangladeshense
KEGG pathway rban03010
Organism: Rhizobium bangladeshense (Prokaryotes > Bacteria > Alphaproteobacteria > Rhizobium)
The steps and any description are KEGG's general ones. This genome's genes are matched to them by orthology.
Only part of this genome's gene assignments is listed here.
Class: Genetic Information Processing > Translation

Genes:
rplA (J2J98_08290): large subunit ribosomal protein L1 [K02863]
rplJ (J2J98_08295): large subunit ribosomal protein L10 [K02864]
rplK (J2J98_08285): large subunit ribosomal protein L11 [K02867]
rplM (J2J98_07805): large subunit ribosomal protein L13 [K02871]
rplN (J2J98_08395): large subunit ribosomal protein L14 [K02874]
rplP (J2J98_08380): large subunit ribosomal protein L16 [K02878]
rplQ (J2J98_08470): large subunit ribosomal protein L17 [K02879]
rplR (J2J98_08425): large subunit ribosomal protein L18 [K02881]
rplS (J2J98_20150): large subunit ribosomal protein L19 [K02884]
rplB (J2J98_08360): large subunit ribosomal protein L2 [K02886]
rplT (J2J98_01310): large subunit ribosomal protein L20 [K02887]
rplU (J2J98_20660): large subunit ribosomal protein L21 [K02888]
rplV (J2J98_08370): large subunit ribosomal protein L22 [K02890]
rplX (J2J98_08400): large subunit ribosomal protein L24 [K02895]
rpmA (J2J98_20665): large subunit ribosomal protein L27 [K02899]
rpmB (J2J98_19395): large subunit ribosomal protein L28 [K02902]
rpmC (J2J98_08385): large subunit ribosomal protein L29 [K02904]
rplC (J2J98_08345): large subunit ribosomal protein L3 [K02906]
rpmD (J2J98_08435): large subunit ribosomal protein L30 [K02907]
rpmE (J2J98_17810): large subunit ribosomal protein L31 [K02909]
J2J98_20420: 50S ribosomal protein L32 [K02911]
rpmG (J2J98_08140): large subunit ribosomal protein L33 [K02913]
rpmH (J2J98_02165): large subunit ribosomal protein L34 [K02914]
rpmI (J2J98_01305): large subunit ribosomal protein L35 [K02916]
ykgO (J2J98_17960): large subunit ribosomal protein L36 [K02919]
rplD (J2J98_08350): large subunit ribosomal protein L4 [K02926]
rplE (J2J98_08405): large subunit ribosomal protein L5 [K02931]
rplF (J2J98_08420): large subunit ribosomal protein L6 [K02933]
rplL (J2J98_08300): large subunit ribosomal protein L7/L12 [K02935]
rplI (J2J98_07190): large subunit ribosomal protein L9 [K02939]
rpsA (J2J98_00490): small subunit ribosomal protein S1 [K02945]
rpsJ (J2J98_08340): small subunit ribosomal protein S10 [K02946]
rpsK (J2J98_08460): small subunit ribosomal protein S11 [K02948]
rpsM (J2J98_08455): small subunit ribosomal protein S13 [K02952]
rpsN (J2J98_08410): small subunit ribosomal protein S14 [K02954]
rpsO (J2J98_00570): small subunit ribosomal protein S15 [K02956]
rpsP (J2J98_20135): small subunit ribosomal protein S16 [K02959]
rpsQ (J2J98_08390): small subunit ribosomal protein S17 [K02961]
J2J98_07200: 30S ribosomal protein S18 [K02963]
rpsS (J2J98_08365): small subunit ribosomal protein S19 [K02965]
rpsB (J2J98_09905): small subunit ribosomal protein S2 [K02967]
rpsT (J2J98_01760): small subunit ribosomal protein S20 [K02968]
rpsC (J2J98_08375): small subunit ribosomal protein S3 [K02982]
rpsD (J2J98_11590): small subunit ribosomal protein S4 [K02986]
rpsE (J2J98_08430): small subunit ribosomal protein S5 [K02988]
rpsF (J2J98_07205): small subunit ribosomal protein S6 [K02990]
rpsG (J2J98_08325): small subunit ribosomal protein S7 [K02992]
rpsH (J2J98_08415): small subunit ribosomal protein S8 [K02994]
rpsI (J2J98_07800): small subunit ribosomal protein S9 [K02996]
